Protein lipoylation via endogenous pathway in Lacibacter sediminis

Class: Protein modification. Proteins placed by automatic annotation (unreviewed entries).

Sub-pathway: protein N(6)-(lipoyl)lysine from octanoyl-[acyl-carrier-protein]
Step 1 of 2: lipoyl(octanoyl) transferase (EC 2.3.1.181). Genes: lipB (H4075_14265, A0A7G5XCN6)
  octanoyl-[ACP] + L-lysyl-[protein] = N(6)-octanoyl-L-lysyl-[protein] + holo-[ACP] + H(+) [RHEA:17665]
Step 2 of 2: lipoyl synthase (EC 2.8.1.8). Genes: lipA (H4075_13110, A0A7G5XC23)
  [[Fe-S] cluster scaffold protein carrying a second [4Fe-4S](2+) cluster] + N(6)-octanoyl-L-lysyl-[protein] + 2 oxidized [2Fe-2S]-[ferredoxin] + 2 S-adenosyl-L-methionine + 4 H(+) = [[Fe-S] cluster scaffold protein] + N(6)-[(R)-dihydrolipoyl]-L-lysyl-[protein] + 4 Fe(3+) + 2 hydrogen sulfide + 2 5'-deoxyadenosine + 2 L-methionine + 2 reduced [2Fe-2S]-[ferredoxin] [RHEA:16585]
